Spinocerebellar ataxia - Mustela nigripes (black-footed ferret)
KEGG pathway mnp05017
Organism: Mustela nigripes (black-footed ferret) (Eukaryotes > Animals > Mammals > Carnivora)
Genes are placed on KEGG's reference pathway by orthology. The organism may not use every step.
Class: Human Diseases > Neurodegenerative disease

The autosomal dominant spinocerebellar ataxias (SCAs) are a group of progressive neurodegenerative diseases characterised by loss of balance and motor coordination due to the primary dysfunction of the cerebellum. Compelling evidence points to major aetiological roles for transcriptional dysregulation, protein aggregation and clearance, autophagy, the ubiquitin-proteasome system, alterations of calcium homeostasis, mitochondria defects, toxic RNA gain-of-function mechanisms and eventual cell death with apoptotic features of neurons during SCA disease progression.

Interactions and regulation (reference wiring, genes placed by orthology):
* L-Glutamate activates GRM1 and GRIA1/GRIA2/132006667 [GRIA3].
* GRM1 activates GNAQ.
* GNAQ activates PLCB2 group (PLCB2, PLCB3, PLCB4, PLCB1).
* PLCB2 group activates Diacylglycerol and D-myo-Inositol 1,4,5-trisphosphate.
* D-myo-Inositol 1,4,5-trisphosphate activates ITPR1/ITPR2/ITPR3.
* Diacylglycerol activates PRKCA/PRKCB/PRKCG.
* PRKCA/PRKCB/PRKCG has lost its interaction with TRPC3.
* Calcium cation activates RYR1.
* ATXN2/ATXN2L/ATXN3 activates ITPR1/ITPR2/ITPR3.
* 132008062 [PDYN]/132022692 [PDYN] activates GRIN1 group (GRIN1, GRIN2A, GRIN2B, GRIN2C, GRIN2D, GRIN3A, GRIN3B).
* OMA1 activates OPA1.
* PRKCA/PRKCB/PRKCG inhibits TRPC3.
* SPTBN2 inhibits GRM1.
* ATXN3 indirectly inhibits the complex of PSMA6 group (PSMA6, PSMA2, PSMA4, PSMA7, PSMA8, PSMA5, PSMA1, PSMA3, PSMB6, PSMB7, PSMB3, PSMB2, PSMB5, PSMB1, PSMB4, 132028088 [PSMA1]) + PSMC2 group (PSMC2, PSMC1, PSMC4, PSMC6, PSMC5, PSMD2, PSMD1, PSMD3, PSMD9, PSMD12, PSMD11, PSMD6, PSMD7, PSMD13, PSMD4, PSMD14, PSMD8, ADRM1, SEM1, 132007816 [PSMC2], 132025987 [PSMC1], 132008392 [PSMC3]).
* The complex of ERN1 + TRAF2 activates MAP3K5.
* MAP3K5 activates MAPK10/MAPK8/MAPK9.
* ATXN1L/ATXN1 inhibits KAT5.
* The complex of KAT5 + RORA has lost its interaction with ITPR1, ATP2A3/ATP2A2/ATP2A1, TRPC3, SLC1A6 and GRM1.
* ATXN3 has lost its interaction with BECN1/BECN2.
* PUM1/PUM2 has lost its interaction with ATXN1L/ATXN1.
* MTOR inhibits ULK1/ULK2 by phosphorylation.
* PIK3C3 activates 1-Phosphatidyl-1D-myo-inositol 3-phosphate.
* 1-Phosphatidyl-1D-myo-inositol 3-phosphate activates WIPI1/WIPI2.
* ATG2B/ATG2A binds WIPI1/WIPI2.
* TBPL2/TBPL1/TBP has lost its interaction with XBP1 and MYOD1.
* TBPL2/TBPL1/TBP inhibits RBPJ/RBPJL, SP1, GTF2B and NFYA.
* RELN activates VLDLR.
* VLDLR binds DAB1.
* DAB1 activates PIK3CD group (PIK3CD, PIK3CB, PIK3CA, PIK3R3, PIK3R2, PIK3R1).
* PIK3CD group activates AKT1/AKT2/AKT3.

Genes:
* PIK3C3 (132023584): phosphatidylinositol 3-kinase catalytic subunit type 3 isoform X1 [K00914; EC 2.7.1.137]
* PIK3CD (132001008): phosphatidylinositol 4,5-bisphosphate 3-kinase catalytic subunit delta isoform isoform X1 [K00922; EC 2.7.1.153]
* PIK3CB (132010495): LOW QUALITY PROTEIN: phosphatidylinositol 4,5-bisphosphate 3-kinase catalytic subunit beta isoform [K00922; EC 2.7.1.153]
* PIK3CA (132012033): phosphatidylinositol 4,5-bisphosphate 3-kinase catalytic subunit alpha isoform [K00922; EC 2.7.1.153]
* PIK3R3 (132000809): phosphatidylinositol 3-kinase regulatory subunit gamma isoform X1 [K02649]
* PIK3R2 (132011173): phosphatidylinositol 3-kinase regulatory subunit beta [K02649]
* PIK3R1 (132028693): phosphatidylinositol 3-kinase regulatory subunit alpha isoform X1 [K02649]
* PRKCA (132003742): protein kinase C alpha type [K02677; EC 2.7.11.13]
* PSMA1 (132022686): proteasome subunit alpha type-1 [K02725; EC 3.4.25.1]
* 132028088: LOW QUALITY PROTEIN: proteasome subunit alpha type-1-like [K02725; EC 3.4.25.1]
* PSMA2 (132016112): proteasome subunit alpha type-2 [K02726; EC 3.4.25.1]
* PSMA3 (131999985): proteasome subunit alpha type-3 isoform X1 [K02727; EC 3.4.25.1]
* PSMA4 (131998947): proteasome subunit alpha type-4 [K02728; EC 3.4.25.1]
* PSMA5 (132001252): proteasome subunit alpha type-5 isoform X1 [K02729; EC 3.4.25.1]
* PSMA6 (131999887): proteasome subunit alpha type-6 [K02730; EC 3.4.25.1]
* PSMA7 (132022085): proteasome subunit alpha type-7 [K02731; EC 3.4.25.1]
* PSMA8 (132023921): proteasome subunit alpha-type 8 isoform X1 [K02731; EC 3.4.25.1]
* PSMB1 (132018474): proteasome subunit beta type-1 [K02732; EC 3.4.25.1]
* PSMB2 (132002189): proteasome subunit beta type-2 [K02734; EC 3.4.25.1]
* PSMB3 (132004163): proteasome subunit beta type-3 [K02735; EC 3.4.25.1]
* PSMB4 (132001476): proteasome subunit beta type-4 [K02736; EC 3.4.25.1]
* PSMB5 (131999798): proteasome subunit beta type-5 [K02737; EC 3.4.25.1]
* PSMB6 (132003636): proteasome subunit beta type-6 [K02738; EC 3.4.25.1]
* PSMB7 (132024432): proteasome subunit beta type-7 [K02739; EC 3.4.25.1]
* PSMD2 (132011983): 26S proteasome regulatory subunit N1 [K03028]
* PSMD4 (132001470): 26S proteasome regulatory subunit N10 [K03029]
* PSMD14 (132013784): 26S proteasome non-ATPase regulatory subunit 14 [K03030]
* PSMD8 (132006089): 26S proteasome regulatory subunit N12 [K03031]
* PSMD1 (132013632): 26S proteasome regulatory subunit N2 [K03032]
* PSMD3 (132004555): 26S proteasome regulatory subunit N3 [K03033]
* PSMD12 (132003433): 26S proteasome regulatory subunit N5 [K03035]
* PSMD11 (132003369): 26S proteasome regulatory subunit N6 [K03036]
* PSMD6 (132011473): 26S proteasome regulatory subunit N7 [K03037]
* PSMD7 (132004915): 26S proteasome regulatory subunit N8 [K03038]
* PSMD13 (132016233): 26S proteasome regulatory subunit N9 [K03039]
* 132007816: 26S proteasome regulatory subunit T1 [K03061]
* PSMC2 (132016014): 26S proteasome regulatory subunit T1 [K03061]
* PSMC1 (132000101): 26S proteasome regulatory subunit T2 [K03062]
* 132025987: 26S proteasome regulatory subunit T2 [K03062]
* PSMC4 (132005031): 26S proteasome regulatory subunit T3 [K03063]
* PSMC6 (131999951): 26S proteasome regulatory subunit T4 [K03064]
* 132008392: 26S proteasome regulatory subunit 6A [K03065]
* PSMC5 (132004264): 26S proteasome regulatory subunit T6 [K03066]
* TBPL2 (131998837): TATA box-binding protein-like 2 [K03120]
* TBPL1 (132018175): TATA box-binding protein-like 1 [K03120]
* TBP (132018475): TATA-box-binding protein [K03120]
* GTF2B (132002010): transcription initiation factor TFIIB [K03124]
* TRAF2 (132024227): TNF receptor-associated factor 2 isoform X1 [K03173; EC 2.3.2.27]
* CACNA1A (132011054): voltage-dependent P/Q-type calcium channel subunit alpha-1A isoform X1 [K04344]
* MAP3K5 (132018185): mitogen-activated protein kinase kinase kinase 5 [K04426; EC 2.7.11.25]
* MAPK10 (132001060): mitogen-activated protein kinase 10 isoform X1 [K04440; EC 2.7.11.24]
* MAPK8 (132016577): mitogen-activated protein kinase 8 isoform X1 [K04440; EC 2.7.11.24]
* MAPK9 (132027429): mitogen-activated protein kinase 9 isoform X1 [K04440; EC 2.7.11.24]
* AKT1 (132000311): RAC-alpha serine/threonine-protein kinase [K04456; EC 2.7.11.1]
* AKT2 (132005674): RAC-beta serine/threonine-protein kinase isoform X1 [K04456; EC 2.7.11.1]
* AKT3 (132025379): RAC-gamma serine/threonine-protein kinase [K04456; EC 2.7.11.1]
* GRM1 (132018219): metabotropic glutamate receptor 1 isoform X1 [K04603]
* GNAQ (132024788): guanine nucleotide-binding protein G(q) subunit alpha [K04634]
* SP1 (132019731): transcription factor Sp1 [K04684]
* KCNC3 (132005558): potassium voltage-gated channel Shaw-related subfamily C member 3 [K04889]
* KCND3 (132001298): potassium voltage-gated channel Shal-related subfamily D member 3 [K04893]
* ITPR1 (132011514): inositol 1,4,5-trisphosphate receptor type 1 [K04958]
* ITPR2 (132019550): inositol 1,4,5-trisphosphate receptor type 2 isoform X1 [K04959]
* ITPR3 (132017890): inositol 1,4,5-trisphosphate receptor type 3 isoform X1 [K04960]
* RYR1 (132005592): ryanodine receptor 1 [K04961]
* TRPC3 (132002826): transient receptor potential cation channel subfamily C member 3 [K04966]
* GRIA1 (132028345): glutamate receptor 1 isoform X1 [K05197]
* GRIA2 (132000814): glutamate receptor 2 isoform X1 [K05198]
* 132006667: glutamate receptor 3 [K05199]
* GRIN1 (132024208): glutamate receptor ionotropic, NMDA 1 isoform X1 [K05208]
* GRIN2A (132026908): glutamate receptor ionotropic, NMDA 2A [K05209]
* GRIN2B (132020616): glutamate receptor ionotropic, NMDA 2B [K05210]
* GRIN2C (132004461): glutamate receptor ionotropic, NMDA 2C isoform X1 [K05211]
* GRIN2D (132005170): glutamate receptor ionotropic, NMDA 2D [K05212]
* GRIN3A (132024546): glutamate receptor ionotropic, NMDA 3A [K05213]
* GRIN3B (132010691): LOW QUALITY PROTEIN: glutamate receptor ionotropic, NMDA 3B [K05214]
* SLC1A6 (132011100): solute carrier family 1 (high affinity glutamate/aspartate transporter), member 6 [K05617]
* ATP2A3 (132003946): sarcoplasmic/endoplasmic reticulum calcium ATPase 3 isoform X1 [K05853; EC 7.2.2.10]
* ATP2A2 (132023139): sarcoplasmic/endoplasmic reticulum calcium ATPase 2 [K05853; EC 7.2.2.10]
* ATP2A1 (132026779): sarcoplasmic/endoplasmic reticulum calcium ATPase 1 isoform X1 [K05853; EC 7.2.2.10]
* PLCB2 (131999626): 1-phosphatidylinositol 4,5-bisphosphate phosphodiesterase beta-2 isoform X1 [K05858; EC 3.1.4.11]
* PLCB3 (132019538): 1-phosphatidylinositol 4,5-bisphosphate phosphodiesterase beta-3 [K05858; EC 3.1.4.11]
* PLCB4 (132021732): 1-phosphatidylinositol 4,5-bisphosphate phosphodiesterase beta-4 isoform X1 [K05858; EC 3.1.4.11]
* PLCB1 (132021734): 1-phosphatidylinositol 4,5-bisphosphate phosphodiesterase beta-1 isoform X1 [K05858; EC 3.1.4.11]
* 131998822: voltage-dependent anion-selective channel protein 1-like [K05862]
* VDAC1 (132028515): voltage-dependent anion-selective channel protein 1 isoform X1 [K05862]
* SLC25A4 (132006375): ADP/ATP translocase 1 [K05863]
* SLC25A6 (132007616): ADP/ATP translocase 3 [K05863]
* SLC25A5 (132007730): ADP/ATP translocase 2 [K05863]
* SLC25A31 (132014518): ADP/ATP translocase 4 isoform X1 [K05863]
* RBPJ (132005190): recombining binding protein suppressor of hairless isoform X1 [K06053]
* RBPJL (132022440): recombining binding protein suppressor of hairless-like protein [K06053]
* RELN (132016015): reelin isoform X1 [K06249; EC 3.4.21.-]
* ADRM1 (132022463): 26S proteasome regulatory subunit N13 [K06691]
* PSMD9 (132023122): 26S proteasome regulatory subunit N4 [K06693]
* MTOR (132001170): serine/threonine-protein kinase mTOR [K07203; EC 2.7.11.1]
* NFYA (132018075): nuclear transcription factor Y subunit alpha isoform X1 [K08064]
* ULK2 (132004333): serine/threonine-protein kinase ULK2 isoform X1 [K08269; EC 2.7.11.1]
* PIK3R4 (132011783): phosphoinositide 3-kinase regulatory subunit 4 isoform X1 [K08333; EC 2.7.11.1]
* BECN1 (132004036): beclin-1 isoform X1 [K08334]
* BECN2 (132026320): beclin-2 [K08334]
* RORA (131999258): nuclear receptor ROR-alpha isoform X1 [K08532]
* 132013022: cytochrome c, testis-specific [K08738]
* 132015876: cytochrome c [K08738]
* ERN1 (132004343): serine/threonine-protein kinase/endoribonuclease IRE1 isoform X1 [K08852; EC 2.7.11.1, 3.1.26.-]
* AFG3L2 (132023461): AFG3 family protein [K08956; EC 3.4.24.-]
* XBP1 (132023300): LOW QUALITY PROTEIN: X-box-binding protein 1 [K09027]
* MYOD1 (132010828): myoblast determination protein 1 [K09064]
* PPIF (132016544): peptidyl-prolyl cis-trans isomerase F, mitochondrial isoform X1 [K09565; EC 5.2.1.8]
* SEM1 (132015074): 26 proteasome complex subunit DSS1 [K10881]
* KAT5 (132018606): histone acetyltransferase KAT5 isoform X1 [K11304; EC 2.3.1.48]
* ATXN3 (132000085): ataxin-3 isoform X1 [K11863; EC 3.4.22.-]
* 132008149: nucleolar protein 56 [K14564]
* 132021784: nucleolar protein 56 [K14564]
* VDAC2 (132016531): LOW QUALITY PROTEIN: voltage-dependent anion-selective channel protein 2 [K15040]
* VDAC3 (132006612): voltage-dependent anion-selective channel protein 3 isoform X1 [K15041]
* 132017710: voltage-dependent anion-selective channel protein 3-like [K15041]
* 132008062: proenkephalin-B-like [K15840]
* 132022692: proenkephalin-B-like [K15840]
* OPA1 (132011927): dynamin-like 120 kDa protein, mitochondrial isoform X1 [K17079; EC 3.6.5.5]
* RB1CC1 (132014012): RB1-inducible coiled-coil protein 1 isoform X1 [K17589]
* TWNK (132016709): twinkle mtDNA helicase isoform X1 [K17680; EC 5.6.2.3]
* ATG14 (131999970): beclin 1-associated autophagy-related key regulator [K17889]
* ATG2B (132000242): autophagy-related protein 2 [K17906]
* ATG2A (132019196): autophagy-related protein 2 [K17906]
* WIPI1 (132004564): autophagy-related protein 18 [K17908]
* WIPI2 (132026457): autophagy-related protein 18 [K17908]
* PUM1 (132001954): pumilio RNA-binding family [K17943]
* PUM2 (132021160): pumilio RNA-binding family [K17943]
* ATXN10 (132019120): ataxin-10 [K19323]
* BEAN1 (132005448): protein BEAN1 [K19324]
* PRKCB (132026832): protein kinase C beta type isoform X1 [K19662; EC 2.7.11.13]
* PRKCG (132004993): protein kinase C gamma type [K19663; EC 2.7.11.13]
* ATG101 (132019698): autophagy-related protein 101 [K19730]
* VLDLR (132024849): very low-density lipoprotein receptor [K20053]
* DAB1 (132000927): disabled homolog 1 [K20054]
* CIC (132005576): protein capicua homolog isoform X1 [K20225]
* MCU (132016478): calcium uniporter protein, mitochondrial isoform X1 [K20858]
* NRBF2 (132016263): nuclear receptor-binding factor 2 [K21246]
* ULK1 (132023055): serine/threonine-protein kinase ULK1 isoform X1 [K21357; EC 2.7.11.1]
* OMA1 (132000929): metalloendopeptidase OMA1, mitochondrial [K23010; EC 3.4.24.-]
* ATXN1L (132006041): ataxin-1 [K23616]
* ATXN1 (132017623): ataxin-1 [K23616]
* ATXN2 (132023157): ataxin-2 [K23625]
* ATXN2L (132026773): ataxin-2 [K23625]
* FGF14 (132002541): fibroblast growth factor 14 isoform X1 [K23920]
* SPTBN2 (132018047): spectrin beta chain, non-erythrocytic 2 isoform X1 [K23932]
